AMP biosynthesis via salvage pathway in Halomonas aestuarii

Class: Purine metabolism. Proteins placed by automatic annotation (unreviewed entries).

Sub-pathway: AMP from ADP
Step 1 of 1: adenylate kinase (EC 2.7.4.3). Genes: adk (BOX17_11035, A0A1J0VHE6)
  AMP + ATP = 2 ADP [RHEA:12973]

Sub-pathway: AMP from adenine
Step 1 of 1: adenine phosphoribosyltransferase (EC 2.4.2.7). Genes: apt (BOX17_14455, A0A1J0VJ35)
  AMP + diphosphate = 5-phospho-alpha-D-ribose 1-diphosphate + adenine [RHEA:16609]
